A KEGG organism pathway
Organism: Pogona vitticeps (central bearded dragon) (Eukaryotes > Animals > Reptiles > Squamata)
Genes are placed on KEGG's reference pathway by orthology. The organism may not use every step.

Interactions and regulation (reference wiring, genes placed by orthology):
Key: -> activation, -| inhibition, => induced expression, =| repressed expression, --- binding, -+- dissociation, ..> indirect effect, -/- lost interaction, ... state change.
IL6 -> the complex of IL6ST/110079290 [IL6ST] + IL6R
110077377 [IFNA] group (110077377 [IFNA], 110077387 [IFNA], 110077388 [IFNA], 110080479 [IFNA]) -> the complex of IFNAR2 + IFNAR1
TNF -> 110076953 [TNFRSF1A]; 110070508 [TNFRSF1B]
CCL19 -> ACKR4; CCR7
110083282 [CCL3] -> 110084891 [CCR5]/110084892 [CCR5]
110083276 [CCL4] -> 110084891 [CCR5]/110084892 [CCR5]
110090460 [IL8]/110090469 [IL8] -> 110085134 [CXCR2]/110085151 [CXCR2]/110085160 [CXCR2]
IL11 -> the complex of IL11RA + IL6ST/110079290 [IL6ST]
IL12B -> the complex of IL12RB2 + IL12RB1
IL23A -> IL12RB1
IFNG -> the complex of IFNGR2 + IFNGR1
TNFSF14 -> TNFRSF14
FASLG -> FAS
TGFB1 is linked to the complex of TGFBR1 + TGFBR2/110090113 [TGFBR2] (relation type not given)
TGFB2/110083352 [TGFB2] is linked to the complex of TGFBR1 + TGFBR2/110090113 [TGFBR2] (relation type not given)
TGFB3 is linked to the complex of TGFBR1 + TGFBR2/110090113 [TGFBR2] and the complex of ACVRL1 + TGFBR2/110090113 [TGFBR2] (relation type not given)
GDF15 is linked to TGFBR2/110090113 [TGFBR2] (relation type not given)
BMP2/110072653 [BMP2]/110088535 [BMP2] -> the complex of BMPR1A/110070404 [BMPR1A] + ACVR2A; the complex of BMPR1A/110070404 [BMPR1A] + ACVR2B; the complex of BMPR1A/110070404 [BMPR1A] + BMPR2; the complex of ACVR2A + BMPR1B; the complex of BMPR1B + ACVR2B; the complex of BMPR2 + BMPR1B
BMP4 -> the complex of BMPR1A/110070404 [BMPR1A] + ACVR2A; the complex of BMPR1A/110070404 [BMPR1A] + ACVR2B; the complex of BMPR1A/110070404 [BMPR1A] + BMPR2; the complex of ACVR2A + BMPR1B; the complex of BMPR1B + ACVR2B; the complex of BMPR2 + BMPR1B
GDF5 -> the complex of BMPR1A/110070404 [BMPR1A] + ACVR2A; the complex of BMPR1A/110070404 [BMPR1A] + ACVR2B; the complex of BMPR1A/110070404 [BMPR1A] + BMPR2; the complex of ACVR2A + BMPR1B; the complex of BMPR1B + ACVR2B; the complex of BMPR2 + BMPR1B
GDF6 -> the complex of BMPR1A/110070404 [BMPR1A] + ACVR2A; the complex of BMPR1A/110070404 [BMPR1A] + ACVR2B; the complex of BMPR1A/110070404 [BMPR1A] + BMPR2; the complex of ACVR2A + BMPR1B; the complex of BMPR1B + ACVR2B; the complex of BMPR2 + BMPR1B
110085235 [CXCL10] -> CXCR3/110089443 [CXCR3]
CXCL11 -> CXCR3/110089443 [CXCR3]
IL15 -> the complex of IL15RA + IL2RG + IL2RB
IL21 -> IL2RG
EBI3/110078554 [IL27] -> the complex of IL27RA + IL6ST/110079290 [IL6ST]
IL1B -> the complex of IL1RAP + 110090152 [IL1R1]; IL1R2
110072063 [IL1RN] -> IL1R2
110072063 [IL1RN] -| the complex of IL1RAP + 110090152 [IL1R1]
TNFSF10 -> 110072186 [TNFRSF10A_B]/110076554 [TNFRSF10A_B]
GDF2 is linked to the complex of ACVRL1 + ACVR2A and the complex of ACVRL1 + BMPR2 (relation type not given)
BMP10 is linked to the complex of ACVRL1 + ACVR2A and the complex of ACVRL1 + BMPR2 (relation type not given)
INHA is linked to ACVR2A and ACVR2B (relation type not given)
BMP3 is linked to ACVR2B (relation type not given)
GDF7 -> the complex of BMPR1A/110070404 [BMPR1A] + ACVR2A; the complex of BMPR1A/110070404 [BMPR1A] + ACVR2B; the complex of BMPR1A/110070404 [BMPR1A] + BMPR2; the complex of ACVR2A + BMPR1B; the complex of BMPR1B + ACVR2B; the complex of BMPR2 + BMPR1B
BMP15 -> the complex of BMPR2 + BMPR1B
110085241 [CXCL13]/110085242 [CXCL13]/110085259 [CXCL13] -> CXCR3/110089443 [CXCR3]; CXCR5
CXCL12 -> CXCR4; ACKR3
CLCF1 -> the complex of CNTFR + LIFR + IL6ST/110079290 [IL6ST]
CNTF -> the complex of CNTFR + LIFR + IL6ST/110079290 [IL6ST]
CTF1/110086423 [CTF2] -> the complex of LIFR + IL6ST/110079290 [IL6ST]
LIF -> the complex of LIFR + IL6ST/110079290 [IL6ST]
110089345 [IL36G] -> the complex of IL1RAP + 110090155 [IL1RL2]
110089344 [IL1F10] -> the complex of IL1RAP + 110090155 [IL1RL2]
110079396 [IL18] -> the complex of IL18RAP + IL18R1
EDA -> EDAR
EDA -> EDA2R
NGF -> NGFR/110069991 [NGFR]
GDF11 is linked to the complex of TGFBR1 + ACVR2A, the complex of TGFBR1 + ACVR2B, the complex of ACVR1B + ACVR2A and the complex of ACVR1B + ACVR2B (relation type not given)
110069935 [OSM] -> the complex of LIFR + IL6ST/110079290 [IL6ST]
110069935 [OSM] -> the complex of 110080084 [OSMR] + IL6ST/110079290 [IL6ST]
TNFSF11 -> TNFRSF11B; TNFRSF11A
TNFSF8 -> TNFRSF8
INHBA is linked to the complex of ACVR1B + ACVR2A and the complex of ACVR1B + ACVR2B (relation type not given)
INHBB is linked to the complex of ACVR1B + ACVR2A, the complex of ACVR1B + ACVR2B, the complex of ACVR1C + ACVR2A and the complex of ACVR1C + ACVR2B (relation type not given)
GDF1 is linked to the complex of ACVR1B + ACVR2A, the complex of ACVR1B + ACVR2B, the complex of ACVR1C + ACVR2A and the complex of ACVR1C + ACVR2B (relation type not given)
NODAL/110075194 [NODAL] is linked to the complex of ACVR1B + ACVR2A, the complex of ACVR1B + ACVR2B, the complex of ACVR1C + ACVR2A and the complex of ACVR1C + ACVR2B (relation type not given)
MSTN -> the complex of TGFBR1 + ACVR2B; the complex of ACVR1B + ACVR2B
BMP5 -> the complex of ACVR2A + ACVR1; the complex of ACVR1 + ACVR2B; the complex of BMPR2 + ACVR1; the complex of BMPR1A/110070404 [BMPR1A] + ACVR2A; the complex of BMPR1A/110070404 [BMPR1A] + ACVR2B; the complex of BMPR1A/110070404 [BMPR1A] + BMPR2; the complex of BMPR1B + ACVR2A; the complex of BMPR1B + ACVR2B; the complex of BMPR2 + BMPR1B
BMP6 -> the complex of ACVR2A + ACVR1; the complex of ACVR1 + ACVR2B; the complex of BMPR2 + ACVR1; the complex of BMPR1A/110070404 [BMPR1A] + ACVR2A; the complex of BMPR1A/110070404 [BMPR1A] + ACVR2B; the complex of BMPR1A/110070404 [BMPR1A] + BMPR2; the complex of BMPR1B + ACVR2A; the complex of BMPR1B + ACVR2B; the complex of BMPR2 + BMPR1B
BMP7 -> the complex of ACVR2A + ACVR1; the complex of ACVR1 + ACVR2B; the complex of BMPR2 + ACVR1; the complex of BMPR1A/110070404 [BMPR1A] + ACVR2A; the complex of BMPR1A/110070404 [BMPR1A] + ACVR2B; the complex of BMPR1A/110070404 [BMPR1A] + BMPR2; the complex of BMPR1B + ACVR2A; the complex of BMPR1B + ACVR2B; the complex of BMPR2 + BMPR1B
BMP8A -> the complex of ACVR2A + ACVR1; the complex of ACVR1 + ACVR2B; the complex of BMPR2 + ACVR1; the complex of BMPR1A/110070404 [BMPR1A] + ACVR2A; the complex of BMPR1A/110070404 [BMPR1A] + ACVR2B; the complex of BMPR1A/110070404 [BMPR1A] + BMPR2; the complex of BMPR1B + ACVR2A; the complex of BMPR1B + ACVR2B; the complex of BMPR2 + BMPR1B
110074599 [XCL]/110074604 [XCL] -> XCR1
IL10 -> the complex of IL10RB + IL10RA
110077485 [IL17F] -> the complex of IL17RA + IL17RC
IL17B -> IL17RB
IL17C -> IL17RE
CD40LG -> CD40
110090191 [TNFSF9] -> TNFRSF9
110089836 [TNFSF18] -> TNFRSF18
GDF9 is linked to the complex of ACVR1B + BMPR2 (relation type not given)
CCL28 -> CCR10
CX3CL1 -> CX3CR1
EPO -> EPOR
110081378 [GH] -> GHR
THPO -> MPL
IL20 -> 110089675 [IL20RB]; the complex of IL22RA1 + 110089675 [IL20RB]
IL22 -> the complex of IL10RB + IL22RA1
IL25 -> the complex of IL17RB + IL17RA
IL16 -> CD4
TNFSF13B -> TNFRSF13B; 110076075 [TNFRSF13C]
AMH/110070405 [AMH] is linked to the complex of ACVR1 + AMHR2/110070403 [AMHR2] and the complex of BMPR1A/110070404 [BMPR1A] + AMHR2/110070403 [AMHR2] (relation type not given)
CSF3 -> CSF3R
LEP -> LEPR
CSF1 -> CSF1R

Genes:
NGF (110072378): beta-nerve growth factor [K02582]
110069991: tumor necrosis factor receptor superfamily member 16-like [K02583]
NGFR (110090041): tumor necrosis factor receptor superfamily member 16 [K02583]
TNF (110069889): tumor necrosis factor [K03156]
110076953: tumor necrosis factor receptor superfamily member 1A-like isoform X1 [K03158]
CD40 (110086225): tumor necrosis factor receptor superfamily member 5 isoform X1 [K03160]
CD40LG (110088171): CD40 ligand [K03161]
110084891: C-C chemokine receptor type 5-like [K04180]
110084892: C-C chemokine receptor type 5-like [K04180]
CCR7 (110085576): C-C chemokine receptor type 7 [K04182]
CCR10 (110080304): C-C chemokine receptor type 10 [K04185]
ACKR4 (110084873): atypical chemokine receptor 4 [K04186]
110089443: C-X-C chemokine receptor type 3-2-like [K04188]
CXCR3 (110089444): C-X-C chemokine receptor type 3-like [K04188]
CXCR4 (110071869): C-X-C chemokine receptor type 4 [K04189]
CXCR5 (110079143): C-X-C chemokine receptor type 5 isoform X1 [K04190]
CXCR6 (110084883): C-X-C chemokine receptor type 6 [K04191]
CX3CR1 (110090767): CX3C chemokine receptor 1 isoform X1 [K04192]
XCR1 (110084868): XC chemokine receptor 1 [K04193]
ACKR3 (110083709): C-X-C chemokine receptor type 7 (atypical chemokine receptor 3) [K04304]
110090152: interleukin-1 receptor type 1-like isoform X1 [K04386]
IL1R2 (110090149): interleukin-1 receptor type 2 [K04387]
TGFBR2 (110086832): TGF-beta receptor type-2 [K04388; EC 2.7.11.30]
110090113: TGF-beta receptor type-2-like [K04388; EC 2.7.11.30]
FASLG (110089831): tumor necrosis factor ligand superfamily member 6 isoform X1 [K04389]
FAS (110083121): tumor necrosis factor receptor superfamily member 6 isoform X1 [K04390]
IL1B (110072197): interleukin-1 beta [K04519]
BMP4 (110089746): bone morphogenetic protein 4 [K04662]
BMP5 (110073014): bone morphogenetic protein 5 isoform X1 [K04663]
GDF5 (110073324): growth/differentiation factor 5 [K04664]
110070405: muellerian-inhibiting factor-like [K04665]
AMH (110072647): muellerian-inhibiting factor [K04665]
NODAL (110073664): nodal homolog isoform X1 [K04666]
110075194: nodal homolog 2-A-like [K04666]
INHBA (110086671): inhibin beta A chain [K04667]
ACVR2A (110074952): activin receptor type-2A isoform X1 [K04670; EC 2.7.11.30]
BMPR2 (110088189): bone morphogenetic protein receptor type-2 [K04671; EC 2.7.11.30]
110070403: anti-Muellerian hormone type-2 receptor-like [K04672; EC 2.7.11.30]
AMHR2 (110074443): anti-Muellerian hormone type-2 receptor [K04672; EC 2.7.11.30]
110070404: bone morphogenetic protein receptor type-1A-like [K04673; EC 2.7.11.30]
BMPR1A (110085621): bone morphogenetic protein receptor type-1A [K04673; EC 2.7.11.30]
TGFBR1 (110086076): TGF-beta receptor type-1 isoform X1 [K04674; EC 2.7.11.30]
ACVR1 (110083054): activin receptor type-1 [K04675; EC 2.7.11.30]
IFNG (110075093): interferon gamma-like [K04687]
TNFSF10 (110079056): tumor necrosis factor ligand superfamily member 10 [K04721]
110072186: tumor necrosis factor receptor superfamily member 10A-like isoform X1 [K04722]
110076554: tumor necrosis factor receptor superfamily member 6-like [K04722]
IL1RAP (110085948): interleukin 1 receptor accessory protein [K04723]
CSF2RB (110075971): cytokine receptor common subunit beta [K04738]
110085134: C-X-C chemokine receptor type 2-like [K05050]
110085151: C-X-C chemokine receptor type 2-like [K05050]
110085160: C-X-C chemokine receptor type 1-like [K05050]
IL6R (110081055): interleukin-6 receptor subunit alpha isoform X1 [K05055]
IL11RA (110082815): interleukin 11 receptor alpha [K05056]
110080084: oncostatin M receptor [K05057]
LIFR (110080079): leukemia inhibitory factor receptor [K05058]
CNTFR (110082808): ciliary neurotrophic factor receptor [K05059]
110079290: interleukin-6 receptor subunit beta-like [K05060]
IL6ST (110085393): interleukin-6 receptor subunit beta isoform X1 [K05060]
CSF3R (110082761): granulocyte colony-stimulating factor receptor [K05061]
LEPR (110085692): leptin receptor [K05062]
IL12RB1 (110072563): interleukin-12 receptor subunit beta-1 isoform X1 [K05063]
IL12RB2 (110079852): interleukin 12 receptor beta-2 [K05064]
110089754: granulocyte-macrophage colony-stimulating factor receptor subunit alpha-like [K05066]
110088980: interleukin-2 receptor subunit alpha-like [K05068]
IL2RB (110075925): interleukin-2 receptor subunit beta [K05069]
IL2RG (110080214): cytokine receptor common subunit gamma [K05070]
IL4R (110085007): interleukin-4 receptor subunit alpha-like isoform X1 [K05071]
IL7R (110080088): interleukin-7 receptor subunit alpha isoform X1 [K05072]
110085001: interleukin-9 receptor-like [K05073]
IL15RA (110070598): interleukin-15 receptor subunit alpha isoform X1 [K05074]
IL13RA1 (110080190): interleukin-13 receptor subunit alpha-1 isoform X1 [K05076]
CRLF2 (110089749): thymic stromal-derived lymphopoietin receptor [K05078]
EPOR (110078014): erythropoietin receptor isoform X1 [K05079]
GHR (110073909): growth hormone receptor [K05080]
MPL (110073790): thrombopoietin receptor [K05082]
CSF1R (110086091): macrophage colony-stimulating factor 1 receptor [K05090; EC 2.7.10.1]
IFNAR1 (110080372): interferon receptor 1 [K05130]
IFNAR2 (110080371): interferon receptor 2 [K05131]
IFNGR1 (110071491): interferon gamma receptor 1-like [K05132]
IFNGR2 (110080392): interferon gamma receptor 2 [K05133]
IL10RA (110079258): interleukin-10 receptor subunit alpha [K05134]
IL10RB (110080373): interleukin-10 receptor subunit beta [K05135]
110089675: interleukin 20 receptor beta [K05137]
IL22RA1 (110082490): interleukin 22 receptor alpha 1 [K05138]
IFNLR1 (110082505): interferon lambda receptor 1 [K05140]
110070508: tumor necrosis factor receptor superfamily member 1B-like [K05141]
TNFRSF4 (110073282): tumor necrosis factor receptor superfamily member 4 isoform X1 [K05142]
TNFRSF8 (110073284): tumor necrosis factor receptor superfamily member 8 isoform X1 [K05145]
TNFRSF9 (110082443): tumor necrosis factor receptor superfamily member 9 [K05146]
TNFRSF11A (110075410): tumor necrosis factor receptor superfamily member 11A [K05147]
TNFRSF11B (110091297): tumor necrosis factor receptor superfamily member 11B [K05148]
TNFRSF12A (110081884): tumor necrosis factor receptor superfamily member 12A [K05149]
TNFRSF13B (110087190): tumor necrosis factor receptor superfamily member 13B [K05150]
110076075: uncharacterized protein LOC110076075 [K05151]
TNFRSF14 (110088235): tumor necrosis factor receptor superfamily member 14 isoform X1 [K05152]
TNFRSF18 (110073276): tumor necrosis factor receptor superfamily member 18 [K05154]
TNFRSF19 (110088649): tumor necrosis factor receptor superfamily member 19 [K05155]
RELT (110090540): tumor necrosis factor receptor superfamily member 19-like [K05156]
TNFRSF21 (110069779): tumor necrosis factor receptor superfamily member 21 [K05157]
EDAR (110074134): tumor necrosis factor receptor superfamily member EDAR [K05162]
EDA2R (110074338): tumor necrosis factor receptor superfamily member 27 [K05163]
IL17RA (110076696): interleukin-17 receptor A isoform X1 [K05164]
IL17RB (110084517): interleukin 17 receptor B [K05165]
IL17RC (110079906): interleukin 17 receptor C [K05166]
IL17RE (110079928): interleukin 17 receptor E [K05168]
110090155: interleukin 1 receptor-like 2 [K05172]
IL18R1 (110074135): interleukin-18 receptor 1 [K05173]
IL18RAP (110074099): interleukin-18 receptor accessory protein isoform X1 [K05174]
IL6 (110073207): interleukin-6 [K05405]
110083282: C-C motif chemokine 3-like [K05408]
110077377: interferon beta-like [K05414]
110077387: interferon alpha-5-like [K05414]
110077388: interferon beta-like [K05414]
110080479: interferon omega-1-like [K05414]
IL11 (110081783): interleukin-11 [K05417]
110069935: leukemia inhibitory factor-like isoform X1 [K05418]
LIF (110069934): leukemia inhibitory factor isoform X1 [K05419]
CNTF (110078336): ciliary neurotrophic factor [K05420]
CLCF1 (110085650): cardiotrophin-like cytokine factor 1 isoform X1 [K05421]
CTF1 (110086426): cardiotrophin-1 isoform X1 [K05422]
CSF3 (110085575): myelomonocytic growth factor-like [K05423]
LEP (110084433): leptin [K05424]
IL12B (110072310): interleukin-12 subunit beta [K05425]
IL23A (110075238): interleukin-23 subunit alpha isoform X1 [K05426]
IL15 (110073641): interleukin-15 [K05433]
IL21 (110072830): interleukin-21 [K05434]
EPO (110082356): erythropoietin isoform X1 [K05437]
110081378: somatotropin-like isoform X1 [K05438]
PRL (110072918): prolactin [K05439]
110079980: prolactin-like [K05439]
IL10 (110088413): interleukin-10 isoform X1 [K05443]
IL22 (110075135): interleukin-22 [K05445]
CSF1 (110087976): macrophage colony-stimulating factor 1 [K05453]
TNFSF8 (110089884): tumor necrosis factor ligand superfamily member 8 [K05471]
110090191: uncharacterized protein LOC110090191 [K05472]
TNFSF11 (110084678): tumor necrosis factor ligand superfamily member 11 [K05473]
TNFSF13B (110090944): tumor necrosis factor ligand superfamily member 13B [K05476]
TNFSF14 (110090192): tumor necrosis factor ligand superfamily member 14 [K05477]
TNFSF15 (110089881): tumor necrosis factor ligand superfamily member 15 [K05478]
110089836: tumor necrosis factor ligand superfamily member 18-like isoform X1 [K05479]
EDA (110074364): ectodysplasin-A [K05480]
110072063: interleukin-1 receptor antagonist protein-like isoform X1 [K05481]
110079396: uncharacterized protein LOC110079396 [K05482]
110089345: interleukin-1 receptor antagonist protein-like [K05487]
110089344: interleukin-1 family member 10-like [K05488]
IL17B (110072278): interleukin-17B isoform X1 [K05490]
IL17C (110076306): interleukin-17C [K05491]
IL17D (110083531): interleukin-17D [K05492]
IL25 (110087833): interleukin-25 [K05493]
110077485: interleukin-17F-like [K05494]
GDF1 (110072533): embryonic growth/differentiation factor 1 [K05495]
BMP3 (110084102): bone morphogenetic protein 3 [K05496]
MSTN (110083946): growth/differentiation factor 8 [K05497]
BMP15 (110080136): bone morphogenetic protein 15 [K05498]
INHA (110078226): inhibin alpha chain [K05500]
GDF2 (110087781): growth/differentiation factor 2 [K05503]
GDF15 (110072681): growth/differentiation factor 15 [K05504]
110074599: lymphotactin-like [K05507]
110074604: lymphotactin-like [K05507]
CX3CL1 (110071195): mucin-5AC-like isoform X1 [K05508]
CCL19 (110082839): C-C motif chemokine 19-like [K05512]
CCL28 (110073903): C-C motif chemokine 28 [K05513]
CD4 (110084638): T-cell surface glycoprotein CD4-like isoform X1 [K06454]
THPO (110089823): thrombopoietin isoform X1 [K06854]
110090460: interleukin-8-like [K10030]
110090469: interleukin-8-like [K10030]
CXCL12 (110087249): stromal cell-derived factor 1 [K10031]
110085241: C-X-C motif chemokine 13-like [K10032]
110085242: interleukin-8-like [K10032]
110085259: interleukin-8-like [K10032]
CXCL14 (110073497): C-X-C motif chemokine 14 [K10033]
110085235: C-X-C motif chemokine 10-like [K12671]
CXCL11 (110085234): C-X-C motif chemokine 11-like [K12672]
110083276: C-C motif chemokine 4-like [K12964]
TGFB1 (110088538): transforming growth factor beta-1 [K13375]
110083352: transforming growth factor beta-2-like [K13376]
TGFB2 (110087066): transforming growth factor beta-2 [K13376]
TGFB3 (110079121): transforming growth factor beta-3 isoform X1 [K13377]
ACVR1B (110074424): activin receptor type-1B [K13567; EC 2.7.11.30]
ACVR1C (110083042): activin receptor type-1C [K13568; EC 2.7.11.30]
BMPR1B (110081721): bone morphogenetic protein receptor type-1B isoform X1 [K13578; EC 2.7.11.30]
ACVRL1 (110074417): serine/threonine-protein kinase receptor R3 [K13594; EC 2.7.11.30]
ACVR2B (110071927): activin receptor type-2B [K13596; EC 2.7.11.30]
CCL20 (110078453): C-C motif chemokine 20 [K14625]
BMP6 (110080862): bone morphogenetic protein 6 [K16620]
BMP7 (110081072): bone morphogenetic protein 7 [K16621]
BMP8A (110082757): bone morphogenetic protein 8A-like [K16622]
IL27RA (110081751): interleukin 27 receptor alpha [K19598]
GDF6 (110074753): growth/differentiation factor 6 [K20012]
GDF7 (110074239): growth/differentiation factor 7 [K20013]
110072653: bone morphogenetic protein 2-like [K21283]
BMP2 (110078983): bone morphogenetic protein 2 [K21283]
110088535: bone morphogenetic protein 2-like [K21283]
IL16 (110077284): pro-interleukin-16 [K22628]
110078554: interleukin-27 subunit alpha-like [K22629]
IL31RA (110085394): interleukin 31 receptor subunit alpha [K22630]
IL20 (110088405): interleukin-20-like [K22667]
BMP10 (110072106): bone morphogenetic protein 10 [K22670]
GDF9 (110090140): growth/differentiation factor 9 [K22673]
GDF11 (110073599): growth/differentiation factor 11 [K22679]
INHBB (110085665): inhibin beta B chain [K22687]
110070913: inhibin beta C chain-like [K22688]
INHBE (110070903): inhibin beta E chain [K22689]
110086423: cardiotrophin-2-like [K24382]
EBI3 (110079325): interleukin-27 subunit beta [K24476]
RELL1 (110075209): RELT-like protein [K26541]
RELL2 (110082013): RELT-like protein [K26541]

The pathway described above: Cytokine-cytokine receptor interaction - Pogona vitticeps (central bearded dragon)
KEGG pathway pvt04060
Class: Environmental Information Processing > Signaling molecules and interaction
